D-alanine biosynthesis in Pollutimonas nitritireducens

Class: Amino-acid biosynthesis. Proteins placed by automatic annotation (unreviewed entries).

Sub-pathway: D-alanine from L-alanine
Step 1 of 1: alanine racemase (EC 5.1.1.1). Genes: alr (CR155_02615, A0A2N4UJC1)
  L-alanine = D-alanine [RHEA:20249]
